# 20 > 1 > 3 > 12 > 2

Organism: Solanum tuberosum
Source: MapMan bin assignment (Mercator4 v7, UniTato)

Genes assigned to this bin (1):
- Soltu.DM.11G003060

Identifier: 20.1.3.12.2
Parent bin: Cytoskeleton organisation > microtubular network > Kinesin microtubule-based motor protein activities > Kinesin-14-type motor protein activities
